4-aminobutanoate degradation in Verticillium alfalfae VaMs.102

Class: Amino-acid degradation. Proteins placed by automatic annotation (unreviewed entries).

Member: succinate-semialdehyde dehydrogenase (NAD(+)) (EC 1.2.1.24); succinate-semialdehyde dehydrogenase [NAD(P)(+)] (EC 1.2.1.16); succinate-semialdehyde dehydrogenase (NADP(+)) (EC 1.2.1.79). Genes: VDBG_07225 (C9SQJ0), VDBG_09334 (C9SX34)
  succinate semialdehyde + NAD(+) + H2O = succinate + NADH + 2 H(+) [RHEA:13217]
  succinate semialdehyde + NADP(+) + H2O = succinate + NADPH + 2 H(+) [RHEA:13213]
